Nucleotide Salvage Pathway in Kocuria polaris CMS 76or
Subsystem of EMBL GEMs Kocuria polaris CMS 76or, a genome-scale metabolic model of Kocuria polaris CMS 76or. It holds 77 reactions and 45 genes.
The model file names no subsystems; reactions are grouped by the subsystem or pathway that their identifiers have in BiGG, VMH, KEGG or MetaCyc, so a group may be only a fragment of its pathway.

1. Adenosine deaminase, EC 3.5.4.4
   Adenosine + H+ + H2O -> Inosine + Ammonium  (cytosol)
   Genes: WP_035924138.1 or WP_052132938.1

2. Purine-nucleoside phosphorylase (Inosine), EC 2.4.2.15
   Inosine + Phosphate <-> Hypoxanthine + Alpha-D-Ribose 1-phosphate  (cytosol)
   Genes: WP_035926477.1

3. Hypoxanthine dehydrogenase, EC 1.17.1.4
   H2O + Hypoxanthine + NAD+ -> H+ + NADH + Xanthine  (cytosol)
   Genes: WP_035923321.1 and WP_035923324.1

4. Purine-nucleoside phosphorylase (Xanthosine), EC 2.4.2.1
   Phosphate + Xanthosine <-> Alpha-D-Ribose 1-phosphate + Xanthine  (cytosol)
   Genes: WP_035926477.1

5. Purine-nucleoside phosphorylase (Adenosine), EC 2.4.2.1
   Adenosine + Phosphate <-> Adenine + Alpha-D-Ribose 1-phosphate  (cytosol)
   Genes: WP_035926477.1

6. Adenine deaminase, EC 3.5.4.2
   Adenine + H+ + H2O -> Hypoxanthine + Ammonium  (cytosol)
   Genes: WP_035924506.1

7. Hypoxanthine phosphoribosyltransferase (Hypoxanthine), EC 2.4.2.8
   Hypoxanthine + 5-Phospho-alpha-D-ribose 1-diphosphate -> IMP + Diphosphate  (cytosol)
   Genes: hpt or WP_017832986.1

8. Purine-nucleoside phosphorylase (Deoxyinosine), EC 2.4.2.4
   Deoxyinosine + Phosphate <-> 2-Deoxy-D-ribose 1-phosphate + Hypoxanthine  (cytosol)
   Genes: WP_035926477.1

9. Purine-nucleoside phosphorylase (Deoxyadenosine), EC 2.4.2.1
   Deoxyadenosine + Phosphate <-> 2-Deoxy-D-ribose 1-phosphate + Adenine  (cytosol)
   Genes: WP_035926477.1

10. Purine-nucleoside phosphorylase (Deoxyguanosine), EC 2.4.2.4
   Deoxyguanosine + Phosphate <-> 2-Deoxy-D-ribose 1-phosphate + Guanine  (cytosol)
   Genes: WP_035926477.1

11. Thymidine phosphorylase, EC 2.4.2.4
   Phosphate + Thymidine <-> 2-Deoxy-D-ribose 1-phosphate + Thymine  (cytosol)
   Genes: WP_035927024.1

12. Guanine deaminase, EC 3.5.4.3
   Guanine + H+ + H2O -> Ammonium + Xanthine  (cytosol)
   Genes: WP_017833907.1 or WP_035924436.1

13. Xanthine dehydrogenase, EC 1.17.1.4
   H2O + NAD+ + Xanthine -> H+ + NADH + Urate  (cytosol)
   Genes: WP_035923321.1 and WP_035923324.1

14. Xanthine phosphoribosyltransferase, EC 2.4.2.8
   5-Phospho-alpha-D-ribose 1-diphosphate + Xanthine -> Diphosphate + Xanthosine 5'-phosphate  (cytosol)
   Genes: WP_017832986.1

15. Guanine phosphoribosyltransferase, EC 2.4.2.8
   Guanine + 5-Phospho-alpha-D-ribose 1-diphosphate -> GMP + Diphosphate  (cytosol)
   Genes: WP_017832986.1 or WP_035929602.1

16. Guanylate kinase (GMP:ATP), EC 2.7.4.8
   ATP + GMP <-> ADP + GDP  (cytosol)
   Genes: WP_031282390.1 or WP_035930044.1

17. Purine-nucleoside phosphorylase (Guanosine), EC 2.4.2.15
   Guanosine + Phosphate <-> Guanine + Alpha-D-Ribose 1-phosphate  (cytosol)
   Genes: WP_035926477.1

18. Adenine phosphoribosyltransferase, EC 2.4.2.8
   Adenine + 5-Phospho-alpha-D-ribose 1-diphosphate -> AMP + Diphosphate  (cytosol)
   Genes: WP_035929602.1

19. Adenylate kinase, EC 2.7.4.3
   AMP + ATP <-> 2 ADP  (cytosol)
   Genes: WP_017833316.1

20. Adentylate kinase (GTP), EC 2.7.4.4
   AMP + GTP <-> ADP + GDP  (cytosol)
   Genes: WP_017833316.1

21. Ap4A synthetase, EC 2.7.7
   2 ATP + H+ -> P1,P4-Bis(5'-adenosyl) tetraphosphate + Diphosphate  (cytosol)
   Genes: WP_035926039.1

22. Ap4A hydrolase, EC 3.6.1.41
   P1,P4-Bis(5'-adenosyl) tetraphosphate + H2O -> 2 ADP + 2 H+  (cytosol)

23. ATP amine hydrolysis (spontaneous), EC 3.5.4.18
   ATP + H+ + H2O -> ITP + Ammonium  (cytosol)
   Genes: none (spontaneous)

24. Adentylate kinase (ITP)
   AMP + ITP <-> ADP + IDP  (cytosol)
   Genes: WP_017833316.1

25. Nucleoside-triphosphatase (ITP), EC 3.6.1.5
   H2O + ITP -> H+ + IDP + Phosphate  (cytosol)
   Genes: rsgA

26. Nucleoside triphosphate pyrophosphorylase (itp), EC 3.6.1.8
   H2O + ITP -> H+ + IMP + Diphosphate  (cytosol)
   Genes: WP_035928872.1

27. Cytosine deaminase, EC 3.5.4.1
   Cytosine + H+ + H2O -> Ammonium + Uracil  (cytosol)
   Genes: WP_052132975.1

28. Uracil phosphoribosyltransferase, EC 2.4.2.9
   5-Phospho-alpha-D-ribose 1-diphosphate + Uracil -> Diphosphate + UMP  (cytosol)
   Genes: WP_017832300.1 or upp

29. 5'-nucleotidase (UMP), EC 3.1.3.5
   H2O + UMP -> Phosphate + Uridine  (cytosol)
   Genes: WP_035930106.1

30. Uridine kinase  ATPUridine, EC 2.7.1.48
   ATP + Uridine -> ADP + H+ + UMP  (cytosol)
   Genes: WP_035928261.1

31. UMP kinase, EC 2.7.4.4
   ATP + UMP <-> ADP + UDP  (cytosol)
   Genes: WP_031283330.1 or WP_035926035.1 or WP_052132749.1

32. Uridine kinase (GTP:Uridine), EC 2.7.1.48
   GTP + Uridine -> GDP + H+ + UMP  (cytosol)
   Genes: WP_035928261.1

33. Cytidine deaminase, EC 3.5.4.5
   Cytidine + H+ + H2O -> Ammonium + Uridine  (cytosol)
   Genes: WP_017832191.1

34. Cytidine kinase (GTP), EC 2.7.1.48
   Cytidine + GTP -> CMP + GDP + H+  (cytosol)
   Genes: WP_035928261.1

35. Cytidylate kinase (CMP), EC 2.7.4.25
   ATP + CMP <-> ADP + CDP  (cytosol)
   Genes: WP_035926035.1 or WP_052132749.1

36. Nucleoside-diphosphate kinase (ATP:CDP), EC 2.7.4.6
   ATP + CDP <-> ADP + CTP  (cytosol)
   Genes: ndk

37. Nucleoside-triphosphatase (CTP), EC 3.6.1.5
   CTP + H2O -> CDP + H+ + Phosphate  (cytosol)
   Genes: rsgA

38. Ribonucleoside-diphosphate reductase (CDP), EC 1.17.4.1
   CDP + Reduced thioredoxin -> DCDP + H2O + Oxidized thioredoxin  (cytosol)
   Genes: trxA or WP_035930778.1 or (nrdF and WP_035929990.1)

39. Cytidylate kinase (dCMP), EC 2.7.4.25
   ATP + DCMP <-> ADP + DCDP  (cytosol)
   Genes: WP_052132749.1

40. Nucleoside-diphosphate kinase (ATP:dCDP), EC 2.7.4.6
   ATP + DCDP <-> ADP + DCTP  (cytosol)
   Genes: ndk

41. DCTP deaminase, EC 3.5.4.13
   DCTP + H+ + H2O -> DUTP + Ammonium  (cytosol)
   Genes: dcd

42. DUTP diphosphatase, EC 3.6.1.23
   DUTP + H2O -> DUMP + H+ + Diphosphate  (cytosol)
   Genes: WP_017834174.1

43. 5'-nucleotidase (dUMP), EC 3.1.3.89
   DUMP + H2O -> Deoxyuridine + Phosphate  (cytosol)
   Genes: WP_035930106.1

44. Deoxyuridine kinase (ATP:Deoxyuridine), EC 2.7.1.21
   ATP + Deoxyuridine -> ADP + DUMP + H+  (cytosol)
   Genes: WP_035924085.1

45. Thymidylate synthase, EC 2.1.1.45
   DUMP + 5,10-Methylenetetrahydrofolate -> 7,8-Dihydrofolate + DTMP  (cytosol)
   Genes: WP_017834242.1

46. DTMP kinase, EC 2.7.4.9
   ATP + DTMP <-> ADP + DTDP  (cytosol)
   Genes: WP_035926139.1

47. Nucleoside-diphosphate kinase (ATP:dTDP), EC 2.7.4.6
   ATP + DTDP <-> ADP + DTTP  (cytosol)
   Genes: ndk

48. Nucleoside triphosphate pyrophosphorylase (dttp), EC 3.6.1.19
   DTTP + H2O -> DTMP + H+ + Diphosphate  (cytosol)
   Genes: WP_017832194.1

49. 5'-nucleotidase (dTMP), EC 3.1.3.89
   DTMP + H2O -> Phosphate + Thymidine  (cytosol)
   Genes: WP_035930106.1

50. Thymidine kinase (ATP:thymidine), EC 2.7.1.21
   ATP + Thymidine -> ADP + DTMP + H+  (cytosol)
   Genes: WP_035924085.1

51. Nucleoside-diphosphate kinase (ATP:dUDP), EC 2.7.4.6
   ATP + DUDP <-> ADP + DUTP  (cytosol)
   Genes: ndk

52. Nucleoside triphosphate pyrophosphorylase (dctp), EC 3.6.1.65
   DCTP + H2O -> DCMP + H+ + Diphosphate  (cytosol)
   Genes: WP_017832194.1 or WP_017832888.1 or WP_017834241.1

53. Nucleoside triphosphate pyrophosphorylase (ctp), EC 3.6.1.8
   CTP + H2O -> CMP + H+ + Diphosphate  (cytosol)
   Genes: WP_017832194.1 or WP_017832888.1 or WP_017834241.1

54. Ribonucleoside-triphosphate reductase (CTP) (flavodoxin)
   CTP + Flavodoxin (reduced) - obsolete -> DCTP + H2O + Flavodoxin (oxidized) - obsolete  (cytosol)

55. Deoxyadenosine deaminase, EC 3.5.4.4
   Deoxyadenosine + H+ + H2O -> Deoxyinosine + Ammonium  (cytosol)
   Genes: WP_035924138.1

56. GTP diphosphohydrolase, EC 3.6.1.5
   GTP + 2 H2O -> GMP + 2 H+ + 2 Phosphate  (cytosol)
   Genes: WP_035928562.1

57. GTP amine hydrolysis (spontaneous)
   GTP + H+ + H2O -> Ammonium + XTP  (cytosol)
   Genes: none (spontaneous)

58. Nucleoside triphosphate pyrophosphorylase (xtp), EC 3.6.1.66
   H2O + XTP -> H+ + Diphosphate + Xanthosine 5'-phosphate  (cytosol)
   Genes: WP_035928872.1

59. Nucleoside-diphosphate kinase (ATP:GDP), EC 2.7.4.6
   ATP + GDP <-> ADP + GTP  (cytosol)
   Genes: ndk

60. Nucleoside-diphosphate kinase (ATP:UDP), EC 2.7.4.6
   ATP + UDP <-> ADP + UTP  (cytosol)
   Genes: ndk

61. Nucleoside triphosphate pyrophosphorylase (utp), EC 3.6.1.8
   H2O + UTP -> H+ + Diphosphate + UMP  (cytosol)
   Genes: WP_017832194.1

62. Nicotinate-nucleotide adenylyltransferase, EC 2.7.7.18
   ATP + H+ + Nicotinate D-ribonucleotide <-> Deamino-NAD+ + Diphosphate  (cytosol)
   Genes: WP_052133109.1

63. 5'-nucleotidase (UMP), EC 3.1.3.5
   H2O + UMP -> Phosphate + Uridine  (periplasm)
   Genes: WP_052132880.1

64. Nucleoside-triphosphatase (GTP), EC 3.6.5.6
   GTP + H2O -> GDP + H+ + Phosphate  (cytosol)
   Genes: rsgA

65. Nucleoside triphosphate pyrophosphorylase (gtp), EC 3.6.1.8
   GTP + H2O -> GMP + H+ + Diphosphate  (cytosol)
   Genes: WP_017832194.1 or WP_017834241.1

66. Nucleoside triphosphate pyrophosphorylase (atp), EC 3.6.1.8
   ATP + H2O -> AMP + H+ + Diphosphate  (cytosol)
   Genes: WP_017832194.1

67. Nucleoside triphosphate tripolyhydrolase
   GTP + H2O -> Guanosine + Inorganic triphosphate  (cytosol)
   Genes: WP_035926364.1

68. Ribonucleoside-diphosphate reductase (ADP), EC 1.17.4.1
   ADP + Reduced thioredoxin -> DADP + H2O + Oxidized thioredoxin  (cytosol)
   Genes: trxA or WP_035930778.1

69. Deoxyadenylate kinase, EC 2.7.4.3
   ATP + DAMP <-> ADP + DADP  (cytosol)
   Genes: WP_017833316.1 or WP_035924684.1

70. Nucleoside-diphosphate kinase (ATP:dADP), EC 2.7.4.6
   ATP + DADP <-> ADP + DATP  (cytosol)
   Genes: ndk

71. Nucleoside triphosphate pyrophosphorylase (datp), EC 3.6.1.19
   DATP + H2O -> DAMP + H+ + Diphosphate  (cytosol)
   Genes: WP_017832194.1

72. Ribonucleoside-diphosphate reductase (GDP), EC 1.17.4.1
   GDP + Reduced thioredoxin -> DGDP + H2O + Oxidized thioredoxin  (cytosol)
   Genes: trxA or WP_035930778.1 or (nrdF and WP_035929990.1)

73. Deoxyguanylate kinase (dGMP:ATP), EC 2.7.4.8
   ATP + DGMP <-> ADP + DGDP  (cytosol)
   Genes: WP_031282390.1 or WP_035930044.1

74. Nucleoside-diphosphate kinase (ATP:dGDP), EC 2.7.4.6
   ATP + DGDP <-> ADP + DGTP  (cytosol)
   Genes: ndk

75. Nucleoside triphosphate pyrophosphorylase (dgtp), EC 3.6.1.19
   DGTP + H2O -> DGMP + H+ + Diphosphate  (cytosol)
   Genes: WP_017832194.1 or WP_017834241.1

76. Nucleoside triphosphate tripolyhydrolase, EC 3.1.5.1
   DGTP + H2O -> Deoxyguanosine + Inorganic triphosphate  (cytosol)
   Genes: WP_035926364.1

77. Ribonucleoside-diphosphate reductase (UDP), EC 1.17.4.1
   Reduced thioredoxin + UDP -> DUDP + H2O + Oxidized thioredoxin  (cytosol)
   Genes: trxA or WP_035930778.1